Organism: Desulfobacter latus. Proteins placed by automatic annotation (unreviewed entries).

Member: lipid IVA 3-deoxy-D-manno-octulosonic acid transferase (EC 2.4.99.12). Genes: HXW94_05340 (A0A850T7N3), HXW94_02270 (A0A850T8Z6)
  lipid IVA (E. coli) + CMP-3-deoxy-beta-D-manno-octulosonate = alpha-Kdo-(2->6)-lipid IVA (E. coli) + CMP + H(+) [RHEA:28066]

Pathway: LPS core biosynthesis (bacterial outer membrane biogenesis) in Desulfobacter latus.
